Subunit: DEGS1
Organism: Homo sapiens

Predicted complexes listed under this subunit:
1. DEGS1, ARLN [hu.MAP3]
2. DEGS1, HSD17B11, ARLN [hu.MAP3]
3. DEGS1, ARLN, PANX1 [hu.MAP, hu.MAP2]